Pathway: Monobactam biosynthesis - Kluyvera ascorbata
KEGG pathway kas00261
Organism: Kluyvera ascorbata (Prokaryotes > Bacteria > Enterobacteria > Kluyvera)
The steps and any description are KEGG's general ones. This genome's genes are matched to them by orthology.
Class: Metabolism > Biosynthesis of other secondary metabolites

[Reactions]
* L-Aspartate => 4-Phospho-L-aspartate. ATP + L-Aspartate <=> ADP + 4-Phospho-L-aspartate (R00480, EC 2.7.2.4). Catalysed by aspartate kinase: KATP_18370, lysC (KATP_42480); bifunctional aspartokinase / homoserine dehydrogenase 1: thrA (KATP_38800); bifunctional aspartokinase / homoserine dehydrogenase 2: metL (KATP_44200).
* Sulfate => Adenylyl sulfate. ATP + Sulfate <=> Diphosphate + Adenylyl sulfate (R00529, EC 2.7.7.4). Catalysed by sulfate adenylyltransferase subunit 1: cysN (KATP_09360); sulfate adenylyltransferase subunit 2: cysD (KATP_09350).
* Pyruvate + L-Aspartate 4-semialdehyde => (2S,4S)-4-Hydroxy-2,3,4,5-tetrahydrodipicolinate. L-Aspartate 4-semialdehyde + Pyruvate <=> (2S,4S)-4-Hydroxy-2,3,4,5-tetrahydrodipicolinate + H2O (R10147, EC 4.3.3.7). Catalysed by 4-hydroxy-tetrahydrodipicolinate synthase: dapA (KATP_11970), KATP_21570.
* (2S,4S)-4-Hydroxy-2,3,4,5-tetrahydrodipicolinate => 2,3,4,5-Tetrahydrodipicolinate. 2,3,4,5-Tetrahydrodipicolinate + NAD+ + H2O <=> (2S,4S)-4-Hydroxy-2,3,4,5-tetrahydrodipicolinate + NADH + H+ (R04198, EC 1.17.1.8). Catalysed by 4-hydroxy-tetrahydrodipicolinate reductase: dapB (KATP_38450).
* (2S,4S)-4-Hydroxy-2,3,4,5-tetrahydrodipicolinate => 2,3,4,5-Tetrahydrodipicolinate. 2,3,4,5-Tetrahydrodipicolinate + NADP+ + H2O <=> (2S,4S)-4-Hydroxy-2,3,4,5-tetrahydrodipicolinate + NADPH + H+ (R04199, EC 1.17.1.8). Catalysed by 4-hydroxy-tetrahydrodipicolinate reductase: dapB.

[Other genes on the map]
* asd (KATP_03040): aspartate-semialdehyde dehydrogenase [K00133; EC 1.2.1.11]
